A KEGG organism pathway
Organism: Dehalobacter sp. CF (Prokaryotes > Bacteria > Clostridia > Dehalobacter)
Genes are placed on KEGG's reference pathway by orthology. The organism may not use every step.

## Reactions
- L-Tyrosine <=> 3-(4-Hydroxyphenyl)pyruvate. L-Tyrosine + 2-Oxoglutarate <=> 3-(4-Hydroxyphenyl)pyruvate + L-Glutamate (R00734, EC 2.6.1.1, 2.6.1.9). Catalysed by aspartate aminotransferase: DCF50_p1853; histidinol-phosphate aminotransferase: DCF50_p1433; aspartate aminotransferase: DCF50_p2764.
- 3,4-Dihydroxyphenylethyleneglycol <=> 3,4-Dihydroxymandelaldehyde. 3,4-Dihydroxyphenylethyleneglycol + NAD+ <=> 3,4-Dihydroxymandelaldehyde + NADH + H+ (R04880, EC 1.1.1.1). Catalysed by alcohol dehydrogenase: DCF50_p2281.

This pathway is Tyrosine metabolism - Dehalobacter sp. CF.
KEGG pathway dec00350
Class: Metabolism > Amino acid metabolism
